Organism: Octadecabacter temperatus. Proteins placed by automatic annotation (unreviewed entries).

Sub-pathway: L-tryptophan from chorismate
Step 1 of 5: anthranilate synthase (EC 4.1.3.27). Genes: trpE (OSB_16520, A0A0K0Y5G9)
  chorismate + L-glutamine = anthranilate + pyruvate + L-glutamate + H(+) [RHEA:21732]
Step 2 of 5: anthranilate phosphoribosyltransferase (EC 2.4.2.18). Genes: trpD_2 (OSB_16600, A0A0K0Y5G8)
  N-(5-phospho-beta-D-ribosyl)anthranilate + diphosphate = 5-phospho-alpha-D-ribose 1-diphosphate + anthranilate [RHEA:11768]
Step 3 of 5: phosphoribosylanthranilate isomerase (EC 5.3.1.24). Genes: trpF (OSB_24340, A0A0K0Y7M1)
  N-(5-phospho-beta-D-ribosyl)anthranilate = 1-(2-carboxyphenylamino)-1-deoxy-D-ribulose 5-phosphate [RHEA:21540]
Step 4 of 5: indole-3-glycerol-phosphate synthase (EC 4.1.1.48). Genes: trpC (OSB_16620, A0A0K0Y5K5)
  1-(2-carboxyphenylamino)-1-deoxy-D-ribulose 5-phosphate + H(+) = (1S,2R)-1-C-(indol-3-yl)glycerol 3-phosphate + CO2 + H2O [RHEA:23476]
Step 5 of 5: tryptophan synthase (EC 4.2.1.20). Genes: trpA (OSB_24240, A0A0K0Y7K9), trpB (OSB_24330, A0A0K0Y7M4)
  (1S,2R)-1-C-(indol-3-yl)glycerol 3-phosphate + L-serine = D-glyceraldehyde 3-phosphate + L-tryptophan + H2O [RHEA:10532]

Pathway: L-tryptophan biosynthesis (amino-acid biosynthesis) in Octadecabacter temperatus.
